Thiamine diphosphate biosynthesis in Pseudogymnoascus verrucosus

Class: Cofactor biosynthesis. Proteins placed by automatic annotation (unreviewed entries).

Sub-pathway: thiamine diphosphate from thiamine
Step 1 of 1: thiamine diphosphokinase (EC 2.7.6.2). Genes: VE01_01520 (A0A1B8GWS4)
  thiamine + ATP = thiamine diphosphate + AMP + H(+) [RHEA:11576]

Sub-pathway: thiamine phosphate from 4-amino-2-methyl-5-diphosphomethylpyrimidine and 4-methyl-5-(2-phosphoethyl)-thiazole
Step 1 of 1: thiamine phosphate synthase (EC 2.5.1.3); hydroxyethylthiazole kinase (EC 2.7.1.50). Genes: VE01_08472 (A0A1B8GDF4)
  4-methyl-5-(2-phosphooxyethyl)-thiazole + 4-amino-2-methyl-5-(diphosphooxymethyl)pyrimidine + H(+) = thiamine phosphate + diphosphate [RHEA:22328]
  2-[(2R,5Z)-2-carboxy-4-methylthiazol-5(2H)-ylidene]ethyl phosphate + 4-amino-2-methyl-5-(diphosphooxymethyl)pyrimidine + 2 H(+) = thiamine phosphate + CO2 + diphosphate [RHEA:47844]
  2-(2-carboxy-4-methylthiazol-5-yl)ethyl phosphate + 4-amino-2-methyl-5-(diphosphooxymethyl)pyrimidine + 2 H(+) = thiamine phosphate + CO2 + diphosphate [RHEA:47848]
  5-(2-hydroxyethyl)-4-methylthiazole + ATP = 4-methyl-5-(2-phosphooxyethyl)-thiazole + ADP + H(+) [RHEA:24212]

Not placed at a step:
Member. Genes: NMT1_2 (VE01_08412, A0A1B8GBW0)
  N(6)-(pyridoxal phosphate)-L-lysyl-[4-amino-5-hydroxymethyl-2-methylpyrimidine phosphate synthase] + L-histidyl-[4-amino-5-hydroxymethyl-2-methylpyrimidine phosphate synthase] + 2 Fe(3+) + 4 H2O = L-lysyl-[4-amino-5-hydroxymethyl-2-methylpyrimidine phosphate synthase] + (2S)-2-amino-5-hydroxy-4-oxopentanoyl-[4-amino-5-hydroxymethyl-2-methylpyrimidine phosphate synthase] + 4-amino-2-methyl-5-(phosphooxymethyl)pyrimidine + 3-oxopropanoate + 2 Fe(2+) + 2 H(+) [RHEA:65756]
